Organism: Renibacterium salmoninarum ATCC 33209. Proteins placed by automatic annotation (unreviewed entries).

Member: glycerol-3-phosphate dehydrogenase [NAD(P)(+)] (EC 1.1.1.94); glycerol-3-phosphate dehydrogenase (NAD(+)) (EC 1.1.1.8). Genes: gpsA (RSal33209_1786, A9WMG6)
  sn-glycerol 3-phosphate + NAD(+) = dihydroxyacetone phosphate + NADH + H(+) [RHEA:11092]
  sn-glycerol 3-phosphate + NADP(+) = dihydroxyacetone phosphate + NADPH + H(+) [RHEA:11096]

Pathway: glycerophospholipid metabolism (membrane lipid metabolism) in Renibacterium salmoninarum ATCC 33209.
